Phosphatidylglycerol biosynthesis in Moesziomyces aphidis

Class: Phospholipid metabolism. Proteins placed by automatic annotation (unreviewed entries).

Sub-pathway: phosphatidylglycerol from CDP-diacylglycerol
Step 1 of 2: CDP-diacylglycerol--glycerol-3-phosphate 1-phosphatidyltransferase (EC 2.7.8.5). Genes: PaG_04967 (W3VHL8)
  a CDP-1,2-diacyl-sn-glycerol + sn-glycerol 3-phosphate = a 1,2-diacyl-sn-glycero-3-phospho-(1'-sn-glycero-3'-phosphate) + CMP + H(+) [RHEA:12593]
